Gut microbiome atlas model msp_0828: Primary bile acid biosynthesis
Organism: Massiliomicrobiota sp. An80 & An105 & An134 & An142 (metagenomic species pangenome msp_0828)
9 reactions.
The model file names no subsystems; reactions are grouped by the subsystem or pathway that their identifiers have in BiGG, VMH, KEGG or MetaCyc, so a group may be only a fragment of its pathway.

1. Taurocholate amidohydrolase (rxn02015), EC 3.5.1.24
   H2O + Taurocholate ⇌ Taurine + Cholate  (cytosol)

2. chenodeoxycholoyltaurine amidohydrolase (rxn02796), EC 3.5.1.24, 3.5.1.74
   H2O + Taurochenodeoxycholate ⇌ Taurine + Chenodiol  (cytosol)

3. Glycochenodeoxycholate amidohydrolase (rxn02795), EC 3.5.1.24
   H2O + Glycochenodeoxycholate ⇌ Glycine + Chenodiol  (cytosol)

4. Glycocholate amidohydrolase (rxn04068), EC 3.5.1.24
   H2O + Glycocholate ⇌ Glycine + Cholate  (cytosol)

5. 3alpha,7alpha-Dihydroxy-5beta-cholestane:NAD+ oxidoreductase (rxn03292), EC 1.1.1.50, 1.1.1.53
   NADH + H+ + 7alpha-Hydroxy-5beta-cholestan-3-one → NAD + 5beta-Cholestane-3alpha,7alpha-diol  (cytosol)

6. 3alpha,7alpha-Dihydroxy-5beta-cholestane:NADP+ oxidoreductase (rxn03293), EC 1.1.1.50, 1.1.1.53
   NADPH + H+ + 7alpha-Hydroxy-5beta-cholestan-3-one → NADP + 5beta-Cholestane-3alpha,7alpha-diol  (cytosol)

7. 3alpha,7alpha,12alpha-Trihydroxy-5beta-cholestane:NAD+ (rxn03295), EC 1.1.1.50, 1.1.1.53
   NADH + H+ + 7alpha,12alpha-Dihydroxy-5beta-cholestan-3-one → NAD + 3alpha,7alpha,12alpha-Trihydroxycoprostane  (cytosol)

8. 3alpha,7alpha,12alpha-Trihydroxy-5beta-cholestane:NADP+ (rxn03296), EC 1.1.1.50, 1.1.1.53
   NADPH + H+ + 7alpha,12alpha-Dihydroxy-5beta-cholestan-3-one → NADP + 3alpha,7alpha,12alpha-Trihydroxycoprostane  (cytosol)

9. 3alpha,7alpha-dihydroxy-5beta-cholestanate,NADPH:oxygenoxidoreductase (26-hydroxylating) (rxn13953), EC 1.14.13.15
   NADPH + O2 + H+ + 3alpha,7alpha-Dihydroxy-5beta-cholestan-26-al ⇌ H2O + NADP + 3alpha,7alpha-Dihydroxy-5beta-cholestanate  (cytosol)